Inorganic Ion Transport and Metabolism in Legionella fairfieldensis ATCC 49588
Subsystem of EMBL GEMs Legionella fairfieldensis ATCC 49588, a genome-scale metabolic model of Legionella fairfieldensis ATCC 49588. It holds 25 reactions and 13 genes.
The model file names no subsystems; reactions are grouped by the subsystem or pathway that their identifiers have in BiGG, VMH, KEGG or MetaCyc, so a group may be only a fragment of its pathway.

- Arsenate + 2 Reduced glutathione => Arsenite + Oxidized glutathione + H2O in the cytosol. Arsenate reductase (EC 1.20.4.1), encoded by WP_028389603.1.
- Calcium [cytosol] + Sodium [periplasm] <=> Sodium [cytosol] + Calcium [periplasm]. Calcium / sodium antiporter (1:1), encoded by WP_028389043.1.
- H+ [cytosol] + 2 Chloride [periplasm] => 2 Chloride [cytosol] + H+ [periplasm]. Chloride transport out via proton antiport (2:1) (periplasm), encoded by WP_028388816.1.
- Cu2+ [periplasm] => Cu2+ [cytosol]. Copper transport in via permease (no H+), no gene assigned.
- Enterochelin + 3 H2O => 3 2,3-dihydroxybenzoylserine + 3 H+ in the cytosol. Enterochelin Esterase (EC 3.1.1), no gene assigned.
- ATP [cytosol] + H2O [cytosol] + Fe2+ [periplasm] => ADP [cytosol] + Fe2+ [cytosol] + H+ [cytosol] + Phosphate [cytosol]. Iron (II) transport via ABC system (periplasm), encoded by WP_051555123.1.
- Magnesium [periplasm] => Magnesium [cytosol]. Magnesium (+2) transport in via diffusion, encoded by WP_028388573.1.
- ATP [cytosol] + H2O [cytosol] + Magnesium [periplasm] => ADP [cytosol] + H+ [cytosol] + Magnesium [cytosol] + Phosphate [cytosol]. Magnesium (Mg+2) ABC transporter (ubtake, periplasm) (EC 3.6.3.2), encoded by WP_014842603.1.
- Mn2+ [cytosol] + H+ [periplasm] => H+ [cytosol] + Mn2+ [periplasm]. Manganese (Mn+2) transport out via proton antiport (periplasm), encoded by WP_028388662.1.
- Sodium [cytosol] + 2 H+ [periplasm] => 2 H+ [cytosol] + Sodium [periplasm]. Sodium proton antiporter (H:NA is 2) (periplasm), encoded by WP_028388132.1.
- Sodium [cytosol] + H+ [periplasm] => H+ [cytosol] + Sodium [periplasm]. Sodium transport out via proton antiport (cytoplasm to periplasm), encoded by WP_028389587.1 or WP_035918639.1.
- Ammonium [periplasm] <=> Ammonium [cytosol]. Ammonia reversible transport (periplasm), spontaneous (no gene).
- Nitrite [cytosol] + Nitrate [periplasm] => Nitrate [cytosol] + Nitrite [periplasm]. Nitrate transport in via nitrite antiport (periplasm), no gene assigned.
- H+ [periplasm] + Phosphate [periplasm] <=> H+ [cytosol] + Phosphate [cytosol]. Phosphate reversible transport via symport (periplasm), encoded by WP_028388994.1.
- H+ [periplasm] + Sulfate [periplasm] => H+ [cytosol] + Sulfate [cytosol]. Sulfate transport in via proton symport (periplasm to cytoplasm), no gene assigned.
- Cadmium [cytosol] + H+ [periplasm] => H+ [cytosol] + Cadmium [periplasm]. Cadmium (Cd+2) transport out via proton antiport (periplasm), encoded by WP_028388662.1.
- Cadmium [periplasm] => Cadmium [cytosol]. Cadmium (+2) transport in via permease (no H+), no gene assigned.
- Co2+ [cytosol] + H+ [periplasm] => H+ [cytosol] + Co2+ [periplasm]. Cobalt (Co+2) transport out via proton antiport (periplasm), encoded by WP_028388662.1.
- Co2+ [periplasm] => Co2+ [cytosol]. Cobalt transport in via permease (no H+), encoded by WP_028388573.1.
- H+ [periplasm] + Potassium [periplasm] => H+ [cytosol] + Potassium [cytosol]. Potassium transport in via proton symport (periplasm), encoded by WP_028389256.1.
- Potassium [cytosol] + H+ [periplasm] => H+ [cytosol] + Potassium [periplasm]. Potassium transport out via proton antiport (periplasm), encoded by WP_028389005.1 or WP_028389587.1.
- Nickel [cytosol] + H+ [periplasm] => H+ [cytosol] + Nickel [periplasm]. Nickle (Ni+2) transport out via proton antiport (periplasm), encoded by WP_028388662.1.
- Nickel [periplasm] => Nickel [cytosol]. Nickel (+2) transport in via permease (no H+), encoded by WP_028388573.1.
- Zinc [cytosol] + H+ [periplasm] => H+ [cytosol] + Zinc [periplasm]. Zinc (Zn+2) transport out via proton antiport (periplasm), encoded by WP_028388662.1.
- Zinc [periplasm] => Zinc [cytosol]. Zinc transport in via permease (no H+), no gene assigned.

Genes: WP_028389603.1, WP_028389043.1, WP_028388662.1, WP_028388816.1, WP_028388573.1, WP_051555123.1, WP_028389256.1, WP_028389005.1, WP_028389587.1, WP_014842603.1, WP_028388132.1, WP_035918639.1, WP_028388994.1